Blvrb
Organism: Mus musculus (translated from human by orthology)
Identifier: Q923D2
Protein name: Flavin reductase (NADPH)

Regulation collected from pathway and interaction resources:
- Signalling regulators without a cited paper, each activates Blvrb: Gh1 [Wang]